A KEGG organism pathway
Organism: Mucilaginibacter ginsenosidivorax (Prokaryotes > Bacteria > Bacteroidota > Mucilaginibacter)
Genes are placed on KEGG's reference pathway by orthology. The organism may not use every step.

[Reactions]
Chloroacetic acid => Glycolate. Chloroacetic acid + H2O <=> Glycolate + Hydrochloric acid (R05287, EC 3.8.1.2). Catalysed by 2-haloacid dehalogenase: FSB76_15195.
trans-3-Chloro-2-propene-1-ol => trans-3-Chloroallyl aldehyde. trans-3-Chloro-2-propene-1-ol + NAD+ <=> trans-3-Chloroallyl aldehyde + NADH + H+ (R05233, EC 1.1.1.1). Catalysed by S-(hydroxymethyl)glutathione dehydrogenase / alcohol dehydrogenase: FSB76_01850; alcohol dehydrogenase, propanol-preferring: FSB76_00755, adhP (FSB76_27720).
cis-3-Chloro-2-propene-1-ol => cis-3-Chloroallyl aldehyde. cis-3-Chloro-2-propene-1-ol + NAD+ <=> cis-3-Chloroallyl aldehyde + NADH + H+ (R05234, EC 1.1.1.1). Catalysed by S-(hydroxymethyl)glutathione dehydrogenase / alcohol dehydrogenase: FSB76_01850; alcohol dehydrogenase, propanol-preferring: FSB76_00755, adhP.

The pathway described above: Chloroalkane and chloroalkene degradation - Mucilaginibacter ginsenosidivorax
KEGG pathway mgk00625
Class: Metabolism > Xenobiotics biodegradation and metabolism
